CTP biosynthesis via de novo pathway in Metallibacterium scheffleri

Class: Pyrimidine metabolism. Proteins placed by automatic annotation (unreviewed entries).

Sub-pathway: UDP from UMP (UMPK route)
Step 1 of 1: UMP kinase (EC 2.7.4.22). Genes: pyrH (B1806_11655, A0A4S3KMB1)
  UMP + ATP = UDP + ADP [RHEA:24400]

Sub-pathway: CTP from UDP
Step 2 of 2: CTP synthase (glutamine hydrolyzing) (EC 6.3.4.2). Genes: pyrG (B1806_15980, A0A4S3KDI1)
  UTP + L-glutamine + ATP + H2O = CTP + L-glutamate + ADP + phosphate + 2 H(+) [RHEA:26426]
  UTP + NH4(+) + ATP = CTP + ADP + phosphate + 2 H(+) [RHEA:16597]
  L-glutamine + H2O = L-glutamate + NH4(+) [RHEA:15889]
